Organism: Amniculicola lignicola CBS 123094. Proteins placed by automatic annotation (unreviewed entries).

Member: adenylyl-sulfate kinase (EC 2.7.1.25); sulfate adenylyltransferase (EC 2.7.7.4). Genes: MET3 (P154DRAFT_526059, A0A6A5W1L3)
  adenosine 5'-phosphosulfate + ATP = 3'-phosphoadenylyl sulfate + ADP + H(+) [RHEA:24152]
  sulfate + ATP + H(+) = adenosine 5'-phosphosulfate + diphosphate [RHEA:18133]

Pathway: sulfate assimilation (sulfur metabolism) in Amniculicola lignicola CBS 123094.
